Organism: Haloferax marinum. Proteins placed by automatic annotation (unreviewed entries).

Sub-pathway: protein N(6)-(lipoyl)lysine from octanoyl-[acyl-carrier-protein]
Step 2 of 2: lipoyl synthase (EC 2.8.1.8). Genes: lipA (GJR99_09655, A0A6A8G6V8)
  [[Fe-S] cluster scaffold protein carrying a second [4Fe-4S](2+) cluster] + N(6)-octanoyl-L-lysyl-[protein] + 2 oxidized [2Fe-2S]-[ferredoxin] + 2 S-adenosyl-L-methionine + 4 H(+) = [[Fe-S] cluster scaffold protein] + N(6)-[(R)-dihydrolipoyl]-L-lysyl-[protein] + 4 Fe(3+) + 2 hydrogen sulfide + 2 5'-deoxyadenosine + 2 L-methionine + 2 reduced [2Fe-2S]-[ferredoxin] [RHEA:16585]

Pathway: protein lipoylation via endogenous pathway (protein modification) in Haloferax marinum.
